A KEGG organism pathway
Organism: Frieseomelitta varia (Eukaryotes > Animals > Insects > Hymenoptera)
The steps and any description are KEGG's general ones. This genome's genes are matched to them by orthology.

Reaction sequence 1:
1) Palmitoyl-CoA => 3-Dehydrosphinganine. Palmitoyl-CoA + L-Serine <=> 3-Dehydrosphinganine + CoA + CO2 (R01281, EC 2.3.1.50). Catalysed by serine palmitoyltransferase: lace (122528861), Spt-I (122526931).
2) 3-Dehydrosphinganine => Sphinganine. Sphinganine + NADP+ <=> 3-Dehydrosphinganine + NADPH + H+ (R02978, EC 1.1.1.102). Catalysed by 3-dehydrosphinganine reductase: Kdsr (122537830).
3) Sphinganine => Dihydroceramide. Acyl-CoA + Sphinganine <=> CoA + Dihydroceramide (R06517, EC 2.3.1.291). Catalysed by sphingoid base N-palmitoyltransferase: schlank (122536147).
4) Dihydroceramide => N-Acylsphingosine. Dihydroceramide + 2 Ferrocytochrome b5 + Oxygen + 2 H+ <=> N-Acylsphingosine + 2 Ferricytochrome b5 + 2 H2O (R06519, EC 1.14.19.17). Catalysed by sphingolipid 4-desaturase/C4-monooxygenase: ifc (122530492).
5) N-Acylsphingosine => Sphingosine. N-Acylsphingosine + H2O <=> Fatty acid + Sphingosine (R01494, EC 3.5.1.23). Catalysed by alkaline ceramidase: bwa (122538358); neutral ceramidase: CDase (122532718).

Reaction sequence 2:
1) Sphingosine => Sphingosine 1-phosphate. Sphingosine + ATP <=> Sphingosine 1-phosphate + ADP (R01926, EC 2.7.1.91). Catalysed by sphingosine kinase: Sk2 (122535943).
2) Sphingosine 1-phosphate => Ethanolamine phosphate. Sphingosine 1-phosphate <=> Ethanolamine phosphate + Hexadecenal (R06516, EC 4.1.2.27). Catalysed by sphinganine-1-phosphate aldolase: Sply (122527642).

Further reactions:
  N-Acylsphingosine => Glucosylceramide. UDP-glucose + N-Acylsphingosine <=> UDP + Glucosylceramide (R01497, EC 2.4.1.80). Catalysed by ceramide glucosyltransferase: GlcT (122531714).
  Dihydroceramide => Sphinganine. Dihydroceramide + H2O <=> Fatty acid + Sphinganine (R06518, EC 3.5.1.23). Catalysed by neutral ceramidase: CDase.
  Sphinganine => Sphinganine 1-phosphate. ATP + Sphinganine <=> ADP + Sphinganine 1-phosphate (R02976, EC 2.7.1.91). Catalysed by sphingosine kinase: Sk2.
  Sphinganine 1-phosphate => Ethanolamine phosphate. Sphinganine 1-phosphate <=> Ethanolamine phosphate + Hexadecanal (R02464, EC 4.1.2.27). Catalysed by sphinganine-1-phosphate aldolase: Sply.
  Sphinganine 1-phosphate => Sphinganine. Sphinganine 1-phosphate + H2O <=> Sphinganine + Orthophosphate (R06520, EC 3.1.3.4). Catalysed by phospholipid phosphatase: wun (122534153), 122527384; sphingosine-1-phosphate phosphatase 1: 122532777.
  Phytoceramide => Phytosphingosine. Phytoceramide + H2O <=> Fatty acid + Phytosphingosine (R06528, EC 3.5.1.23). Catalysed by neutral ceramidase: CDase.
  N-Acylsphingosine => Ceramide 1-phosphate. ATP + N-Acylsphingosine <=> ADP + Ceramide 1-phosphate (R01495, EC 2.7.1.138). Catalysed by ceramide kinase: Cerk (122530786).
  Ceramide 1-phosphate => N-Acylsphingosine. Ceramide 1-phosphate + H2O <=> N-Acylsphingosine + Orthophosphate (R06522, EC 3.1.3.4). Catalysed by phospholipid phosphatase: wun, 122527384; sphingosine-1-phosphate phosphatase 1: 122532777.
  N-Acylsphingosine => Ceramide phosphoethanolamine. CDP-ethanolamine + N-Acylsphingosine <=> CMP + Ceramide phosphoethanolamine (R01503, EC 2.7.8.48). Catalysed by ceramide phosphoethanolamine synthase: Cpes (122527739).
  Sphingomyelin => N-Acylsphingosine. Sphingomyelin + H2O <=> N-Acylsphingosine + Choline phosphate (R02541, EC 3.1.4.12). Catalysed by sphingomyelin phosphodiesterase: 122536401; sphingomyelin phosphodiesterase 2: nSMase (122532244); sphingomyelin phosphodiesterase 4: 122535806.
  N-Acylsphingosine <=> Sphingomyelin. N-Acylsphingosine + Phosphatidylcholine <=> Sphingomyelin + 1,2-Diacyl-sn-glycerol (R08969, EC 2.7.8.27). Catalysed by sphingomyelin synthase / ceramide phosphoethanolamine synthase / phosphatidylethanolamine phospholipase C: 122527575.
  N-Acylsphingosine => Ceramide phosphoethanolamine. Phosphatidylethanolamine + N-Acylsphingosine <=> Ceramide phosphoethanolamine + 1,2-Diacyl-sn-glycerol (R13541, EC 2.7.8.48). Catalysed by sphingomyelin synthase / ceramide phosphoethanolamine synthase / phosphatidylethanolamine phospholipase C: 122527575.
  Sphingosine => N-Acylsphingosine. Acyl-CoA + Sphingosine <=> CoA + N-Acylsphingosine (R01496, EC 2.3.1.291). Catalysed by sphingoid base N-palmitoyltransferase: schlank.
  Glucosylceramide => N-Acylsphingosine. Glucosylceramide + H2O <=> D-Glucose + N-Acylsphingosine (R01498, EC 3.2.1.45). Catalysed by glucosylceramidase: 122536044, 122536049.
  Gangliotriaosylceramide-II3 sulfate => Lactosylceramide sulfate. Gangliotriaosylceramide-II3 sulfate + H2O <=> Lactosylceramide sulfate + N-Acetyl-D-galactosamine (R12963, EC 3.2.1.52). Catalysed by hexosaminidase: Hexo1 (122533984), 122534733.
  Sphingosine 1-phosphate => Sphingosine. Sphingosine 1-phosphate + H2O <=> Sphingosine + Orthophosphate (R06521, EC 3.1.3.4). Catalysed by phospholipid phosphatase: wun, 122527384; sphingosine-1-phosphate phosphatase 1: 122532777.
  Globoside => alpha-D-Galactosyl-(1->4)-beta-D-galactosyl-(1->4)-beta-D-glucosyl-(1<->1)-ceramide. alpha-D-Galactosyl-(1->4)-beta-D-galactosyl-(1->4)-beta-D-glucosyl-(1<->1)-ceramide + N-Acetyl-D-galactosamine <=> Globoside + H2O (R04184, EC 3.2.1.52). Catalysed by hexosaminidase: Hexo1, 122534733.
  N-Acetyl-D-galactosaminyl-(N-acetylneuraminyl)-D-galactosyl-D-glucosylceramide => GM3. N-Acetyl-D-galactosaminyl-(N-acetylneuraminyl)-D-galactosyl-D-glucosylceramide + H2O <=> GM3 + N-Acetyl-D-galactosamine (R04586, EC 3.2.1.52). Catalysed by hexosaminidase: Hexo1, 122534733.
  GA2 => Lactosylceramide. GA2 + H2O <=> Lactosylceramide + N-Acetyl-D-galactosamine (R03492, EC 3.2.1.52). Catalysed by hexosaminidase: Hexo1, 122534733.
  D-Glucosylsphingosine => Sphingosine. D-Glucosylsphingosine + H2O <=> D-Glucose + Sphingosine (R13178, EC 3.2.1.45). Catalysed by glucosylceramidase: 122536044, 122536049.

Other genes on the map:
  Sap-r (122529478): prosaposin [K12382]

Compounds on the reference map, across all species:
L-Serine; Palmitoyl-CoA; N-Acylsphingosine; Sphingosine; Ethanolamine phosphate; Sphingomyelin; Sphinganine; Sphinganine 1-phosphate; Glucosylceramide; Lactosylceramide; Psychosine; Galactosylceramide; 3-Dehydrosphinganine; Ceramide 1-phosphate; D-Glucosylsphingosine; Globoside; Lactosylceramide sulfate; Sphingosyl-phosphocholine; GM3; alpha-D-Galactosyl-(1->4)-beta-D-galactosyl-(1->4)-beta-D-glucosyl-(1<->1)-ceramide; N-Acetyl-D-galactosaminyl-(N-acetylneuraminyl)-D-galactosyl-D-glucosylceramide; D-Galactosyl-N-acetyl-D-galactosaminyl-(N-acetylneuraminyl)-D-galactosyl-D-glucosylceramide; Ceramide 2-aminoethylphosphonate; Ceramide phosphoethanolamine; Sphingosine 1-phosphate; Sulfatide; Digalactosylceramide; Digalactosylceramide sulfate; GM4; GA2; GA1; Dihydroceramide; Phytosphingosine; Phytoceramide; Gangliotriaosylceramide-II3 sulfate

This pathway is Sphingolipid metabolism - Frieseomelitta varia.
KEGG pathway fvi00600
Class: Metabolism > Lipid metabolism

Modules complete in this genome:
  Sphingosine biosynthesis (M00099)
  Sphingosine degradation (M00100)
  Ceramide biosynthesis (M00094)

Related pathways:
  Glycine, serine and threonine metabolism; Glycosphingolipid biosynthesis - lacto and neolacto series; Glycosphingolipid biosynthesis - globo and isoglobo series; Glycosphingolipid biosynthesis - ganglio series
